FMN biosynthesis in Gluconobacter kanchanaburiensis NBRC 103587

Class: Cofactor biosynthesis. Proteins placed by automatic annotation (unreviewed entries).

Sub-pathway: FMN from riboflavin (ATP route)
Step 1 of 1: riboflavin kinase (EC 2.7.1.26); FAD synthase (EC 2.7.7.2). Genes: GKA01_15090 (A0A511B9F1)
  riboflavin + ATP = FMN + ADP + H(+) [RHEA:14357]
  FMN + ATP + H(+) = FAD + diphosphate [RHEA:17237]
